Ornithine biosynthesis

Organism: Oryza meridionalis
Source: Plant Reactome R-OME-1119539; GO: L-ornithine biosynthetic process (GO:0006592)

Inferred computationally, by protein orthology, from the curated rice pathway; names of forms and residue numbers follow that pathway's proteins.

Parent pathway: Amino acid biosynthesis

Steps in order:

Step 1: L-Glu converts to NAcGlu
L-Glu + Ac-CoA -> NAcGlu + CoA-SH
Compartment: plastid stroma
Catalyst: OMERI03G20130, L-glutamate N-acetyltransferase activity, acting on acetyl-CoA as donor (EC 2.3.1.1)
Where:
  L-Glu = L-glutamate(1-)
  Ac-CoA = acetyl-CoA(4-)
  NAcGlu = N-acetyl-L-glutamic acid
  CoA-SH = coenzyme A(4-)
Next: step 2

Step 2: Conversion of NAcGlu to N-acetylglutamyl phosphate
NAcGlu + ATP -> N-acetylglutamyl-phosphate + ADP
Compartment: plastid stroma
Catalyst: OMERI02G25930, acetylglutamate kinase activity (EC 2.7.2.8)
Where:
  N-acetylglutamyl-phosphate = N-acetyl-L-gamma-glutamyl phosphate
Next: step 3

Step 3: Conversion of N-acetylglutamyl phosphate to N-acetyl-L-glutamate-5-semialdehyde
N-acetylglutamyl-phosphate + NADPH -> N-acetyl-L-glutamate 5-semialdehyde + NADP+ + Pi
Compartment: plastid stroma
Catalyst: N-acetyl-gamma-glutamyl-phosphate reductase, N-acetyl-gamma-glutamyl-phosphate reductase (NADP+) activity (EC 1.2.1.38)
Where:
  N-acetyl-L-glutamate 5-semialdehyde = 2-acetamido-5-oxopentanoic acid
  N-acetyl-gamma-glutamyl-phosphate reductase = any of Homologues of N-acetyl-gamma-glutamyl-phosphate reductase, OMERI03G23580
  Homologues of N-acetyl-gamma-glutamyl-phosphate reductase = any of OMERI10G11030, OMERI10G11040
Next: step 4

Step 4: Conversion of L-Glu to N-acetyl-L-ornithine
L-Glu + N-acetyl-L-glutamate 5-semialdehyde -> N-acetyl-L-ornithine + 2OG
Compartment: plastid stroma
Catalyst: OMERI05G02140, aspartate-semialdehyde dehydrogenase (NADP+) activity (EC 1.2.1.11)
Where:
  N-acetyl-L-ornithine = N(2)-acetyl-L-ornithine
  2OG = 2-oxoglutarate(2-)
Next: step 5
Leads on, in another pathway, to: Synthesis of L-Ornithine catalyzed by acetyltransferase (in Arginine biosynthesis)

Step 5: Synthesis of L-Ornithine catalyzed by deacetylase
N-acetyl-L-ornithine + H2O -> L-Orn + CH3COO-
Compartment: plastid stroma
Catalyst: OMERI03G01330, acetylornithine deacetylase activity (EC 3.5.1.16)
Where:
  L-Orn = L-ornithinium(1+)
  CH3COO- = acetic acid
Leads on, in another pathway, to: ornithine carbamoyltransferase (in Proline biosynthesis V (from arginine)); Conversion of L-Ornithine to L-citrulline (in Arginine biosynthesis); ornithine carbamoyltransferase (L-ornithine to L-citrulline) (in Citrulline biosynthesis)

Members (7): OMERI02G25930, OMERI03G01330, OMERI03G20130, OMERI03G23580, OMERI05G02140, OMERI10G11030, OMERI10G11040